# Multi-process regulation > circadian clock system > time-of-day-dependent expressed repressor (PRR)

Organism: Glycine max
Source: MapMan bin assignment (MapMan store resource 533)

Genes assigned to this bin (10):
- LOC100802674 (two-component response regulator-like PRR95)
- LOC100777119 (two-component response regulator-like PRR95)
- LOC100809490 (two-component response regulator-like PRR95)
- LOC100791698 (two-component response regulator-like APRR9)
- PRR3B (two-component response regulator PRR3B)
- LOC100806454 (two-component response regulator-like APRR7)
- LOC100779346 (two-component response regulator-like APRR5)
- glyma.u034500
- LOC100796933 (two-component response regulator-like APRR7)
- LOC100784383 (two-component response regulator-like APRR9)

Identifier: 27.1.4
Parent bin: Multi-process regulation > circadian clock system
